Organism: Sistotremastrum niveocremeum HHB9708. Proteins placed by automatic annotation (unreviewed entries).

Member: phosphatidylethanolamine N-methyltransferase (EC 2.1.1.17). Genes: SISNIDRAFT_548387 (A0A164WZ32)
  a 1,2-diacyl-sn-glycero-3-phosphoethanolamine + S-adenosyl-L-methionine = a 1,2-diacyl-sn-glycero-3-phospho-N-methylethanolamine + S-adenosyl-L-homocysteine + H(+) [RHEA:11164]
Member: phosphatidyl-N-methylethanolamine N-methyltransferase (EC 2.1.1.71). Genes: SISNIDRAFT_418626 (A0A164NVQ9)
  a 1,2-diacyl-sn-glycero-3-phospho-N,N-dimethylethanolamine + S-adenosyl-L-methionine = a 1,2-diacyl-sn-glycero-3-phosphocholine + S-adenosyl-L-homocysteine + H(+) [RHEA:32739]
  a 1,2-diacyl-sn-glycero-3-phospho-N-methylethanolamine + S-adenosyl-L-methionine = a 1,2-diacyl-sn-glycero-3-phospho-N,N-dimethylethanolamine + S-adenosyl-L-homocysteine + H(+) [RHEA:32735]

Pathway: phosphatidylcholine biosynthesis (phospholipid metabolism) in Sistotremastrum niveocremeum HHB9708.
